Organism: Carica papaya
Source: PlantRegMap
Method: promoter scan with the factor's binding motif, no further support

Genes with the motif in their promoter (97):
evm.TU.supercontig_128.55, evm.TU.supercontig_129.32, evm.TU.supercontig_48.52, evm.TU.supercontig_1.76, evm.TU.supercontig_60.93, evm.TU.supercontig_99.22, evm.TU.contig_31200, evm.TU.supercontig_129.5, evm.TU.supercontig_4.149, evm.TU.contig_38183, evm.TU.supercontig_75.88, evm.TU.supercontig_26.88, evm.TU.supercontig_6.218, evm.TU.supercontig_101.26, evm.TU.supercontig_49.135, evm.TU.supercontig_5.139, evm.TU.supercontig_25.179, evm.TU.supercontig_199.5, evm.TU.supercontig_3.199, evm.TU.contig_36052, evm.TU.supercontig_837.2, evm.TU.supercontig_4.155, evm.TU.supercontig_309.5, evm.TU.supercontig_64.155, evm.TU.supercontig_53.88,
evm.TU.supercontig_13.174, evm.TU.supercontig_200.33, evm.TU.supercontig_76.53, evm.TU.supercontig_97.24, evm.TU.supercontig_1962.2, evm.TU.supercontig_27.111, evm.TU.contig_38753, evm.TU.supercontig_51.66, evm.TU.supercontig_26.224, evm.TU.supercontig_27.210, evm.TU.supercontig_58.130, evm.TU.contig_31534, evm.TU.supercontig_52.96, evm.TU.supercontig_10.17, evm.TU.supercontig_929.4, evm.TU.supercontig_91.53, evm.TU.supercontig_118.14, evm.TU.supercontig_37.83, evm.TU.supercontig_9.83, evm.TU.supercontig_37.164, evm.TU.supercontig_62.3, evm.TU.supercontig_26.317, evm.TU.supercontig_176.21, evm.TU.supercontig_27.211, evm.TU.supercontig_259.2,
evm.TU.supercontig_157.38, evm.TU.supercontig_42.35, evm.TU.supercontig_3.82, evm.TU.supercontig_31.1, evm.TU.supercontig_112.23, evm.TU.supercontig_106.100, evm.TU.supercontig_8.166, evm.TU.supercontig_4189.1, evm.TU.supercontig_113.19, evm.TU.supercontig_80.32, evm.TU.supercontig_64.57, evm.TU.supercontig_152.57, evm.TU.supercontig_146.3, evm.TU.supercontig_118.13, evm.TU.supercontig_60.57, evm.TU.supercontig_62.2, evm.TU.supercontig_59.130, evm.TU.supercontig_10.104, gevm.TU.contig_33276.3, gevm.TU.contig_28384.3, evm.TU.supercontig_850.1, evm.TU.contig_35647, evm.TU.supercontig_30.105, evm.TU.supercontig_1.213, evm.TU.supercontig_50.34,
evm.TU.supercontig_2741.1, evm.TU.supercontig_63.48, evm.TU.supercontig_26.223, evm.TU.contig_36699, evm.TU.supercontig_84.50, evm.TU.supercontig_1.48, evm.TU.supercontig_151.49, evm.TU.supercontig_77.84, evm.TU.supercontig_1565.1, evm.TU.supercontig_1.118, evm.TU.supercontig_29.186, evm.TU.supercontig_2.393, evm.TU.supercontig_15.50, evm.TU.supercontig_1.151, evm.TU.supercontig_52.149, evm.TU.supercontig_152.4, evm.TU.supercontig_4.150, evm.TU.supercontig_13.87, evm.TU.supercontig_48.26, evm.TU.supercontig_30.16, evm.TU.supercontig_55.26, evm.TU.supercontig_31.53

Regulon: evm.TU.supercontig_37.89 targets
